Folate biosynthesis - Arachidicoccus soli
KEGG pathway ark00790
Organism: Arachidicoccus soli (Prokaryotes > Bacteria > Bacteroidota > Arachidicoccus)
Projected from a reference pathway through KEGG orthologs, so not all of it need apply to this organism.
Class: Metabolism > Metabolism of cofactors and vitamins

[Tetrahydrofolate biosynthesis, GTP => THF (module M00126, partly present)]
1) GTP => Formamidopyrimidine nucleoside triphosphate. GTP + H2O <=> Formamidopyrimidine nucleoside triphosphate (R00428, EC 3.5.4.16). Catalysed by GTP cyclohydrolase IA: folE (D6B99_16840).
2) Formamidopyrimidine nucleoside triphosphate => 2,5-Diaminopyrimidine nucleoside triphosphate. Formamidopyrimidine nucleoside triphosphate + H2O <=> 2,5-Diaminopyrimidine nucleoside triphosphate + Formate (R05046, EC 3.5.4.16). Catalysed by GTP cyclohydrolase IA: folE.
3) 2,5-Diaminopyrimidine nucleoside triphosphate <=> 2,5-Diamino-6-(5'-triphosphoryl-3',4'-trihydroxy-2'-oxopentyl)-amino-4-oxopyrimidine (R05048, EC 3.5.4.16). Catalysed by GTP cyclohydrolase IA: folE.
4) 2,5-Diamino-6-(5'-triphosphoryl-3',4'-trihydroxy-2'-oxopentyl)-amino-4-oxopyrimidine => 7,8-Dihydroneopterin 3'-triphosphate. 7,8-Dihydroneopterin 3'-triphosphate + H2O <=> 2,5-Diamino-6-(5'-triphosphoryl-3',4'-trihydroxy-2'-oxopentyl)-amino-4-oxopyrimidine (R04639, EC 3.5.4.16). Catalysed by GTP cyclohydrolase IA: folE.
5) 7,8-Dihydroneopterin 3'-triphosphate => Dihydroneopterin phosphate. Reaction R04638. No gene is listed for this step.
6) Dihydroneopterin phosphate => 7,8-Dihydroneopterin. Reaction R04621. No gene is listed for this step.
7) 7,8-Dihydroneopterin => 6-(Hydroxymethyl)-7,8-dihydropterin. 7,8-Dihydroneopterin <=> Glycolaldehyde + 6-(Hydroxymethyl)-7,8-dihydropterin (R03504, EC 4.1.2.25). Catalysed by 7,8-dihydroneopterin aldolase/epimerase/oxygenase: folB (D6B99_06440).
8) 6-(Hydroxymethyl)-7,8-dihydropterin => 6-Hydroxymethyl-7,8-dihydropterin diphosphate. ATP + 6-(Hydroxymethyl)-7,8-dihydropterin <=> AMP + 6-Hydroxymethyl-7,8-dihydropterin diphosphate (R03503, EC 2.7.6.3). Catalysed by 2-amino-4-hydroxy-6-hydroxymethyldihydropteridine diphosphokinase: folK (D6B99_15020).
9) From the product of step 7: 6-(Hydroxymethyl)-7,8-dihydropterin => Dihydropteroate. 6-(Hydroxymethyl)-7,8-dihydropterin + 4-Aminobenzoate <=> Dihydropteroate + H2O (R03066, EC 2.5.1.15). Catalysed by dihydropteroate synthase: folP (D6B99_17235).
10) From the product of step 8: 6-Hydroxymethyl-7,8-dihydropterin diphosphate => Dihydropteroate. 6-Hydroxymethyl-7,8-dihydropterin diphosphate + 4-Aminobenzoate <=> Diphosphate + Dihydropteroate (R03067, EC 2.5.1.15). Catalysed by dihydropteroate synthase: folP.
11) Dihydropteroate => Dihydrofolate. ATP + Dihydropteroate + L-Glutamate <=> ADP + Orthophosphate + Dihydrofolate (R02237, EC 6.3.2.12, 6.3.2.17). Catalysed by dihydrofolate synthase / folylpolyglutamate synthase: D6B99_02365.
12) Dihydrofolate <=> Tetrahydrofolate. Tetrahydrofolate + NAD+ <=> Dihydrofolate + NADH + H+ (R00936, EC 1.5.1.3). Catalysed by dihydrofolate reductase: D6B99_14445. Alternatively: Tetrahydrofolate + NADP+ <=> Dihydrofolate + NADPH + H+ (R00939, EC 1.5.1.3). Catalysed by dihydrofolate reductase: D6B99_14445.

[PreQ1 biosynthesis, GTP => 7-Aminomethyl-7-deazaguanine (module M00988, partly present)]
1) GTP => Formamidopyrimidine nucleoside triphosphate. Reaction R00428 (folE), as in step 1 of module M00126.
2) Formamidopyrimidine nucleoside triphosphate => 2,5-Diaminopyrimidine nucleoside triphosphate. Reaction R05046 (folE), as in step 2 of module M00126.
3) 2,5-Diaminopyrimidine nucleoside triphosphate => 2,5-Diamino-6-(5'-triphosphoryl-3',4'-trihydroxy-2'-oxopentyl)-amino-4-oxopyrimidine. Reaction R05048 (folE), as in step 3 of module M00126.
4) 2,5-Diamino-6-(5'-triphosphoryl-3',4'-trihydroxy-2'-oxopentyl)-amino-4-oxopyrimidine => 7,8-Dihydroneopterin 3'-triphosphate. Reaction R04639 (folE), as in step 4 of module M00126.
5) 7,8-Dihydroneopterin 3'-triphosphate => 6-Carboxy-5,6,7,8-tetrahydropterin. 7,8-Dihydroneopterin 3'-triphosphate + H2O <=> 6-Carboxy-5,6,7,8-tetrahydropterin + Acetaldehyde + Triphosphate (R09959, EC 4.1.2.50). Catalysed by 6-pyruvoyltetrahydropterin/6-carboxytetrahydropterin synthase: D6B99_16830, D6B99_16835.
6) 6-Carboxy-5,6,7,8-tetrahydropterin => 7-Carboxy-7-carbaguanine. 6-Carboxy-5,6,7,8-tetrahydropterin <=> 7-Carboxy-7-carbaguanine + Ammonia (R10002, EC 4.3.99.3). Catalysed by 7-carboxy-7-deazaguanine synthase: D6B99_14735.
7) 7-Carboxy-7-carbaguanine => 7-Cyano-7-carbaguanine. Reaction R09978. No gene is listed for this step.
8) 7-Cyano-7-carbaguanine => 7-Aminomethyl-7-carbaguanine. Reaction R07605. No gene is listed for this step.

[Molybdenum cofactor biosynthesis, GTP => molybdenum cofactor (module M00880, partly present)]
1) GTP => (8S)-3',8-Cyclo-7,8-dihydroguanosine 5'-triphosphate. GTP + S-Adenosyl-L-methionine + Reduced acceptor <=> (8S)-3',8-Cyclo-7,8-dihydroguanosine 5'-triphosphate + 5'-Deoxyadenosine + L-Methionine + Acceptor (R09394, EC 4.1.99.22). Catalysed by GTP 3',8-cyclase: moaA (D6B99_08740).
2) (8S)-3',8-Cyclo-7,8-dihydroguanosine 5'-triphosphate => Precursor Z. (8S)-3',8-Cyclo-7,8-dihydroguanosine 5'-triphosphate + H2O <=> Precursor Z + Diphosphate (R11372, EC 4.6.1.17). Catalysed by cyclic pyranopterin monophosphate synthase: D6B99_08780.
3) Precursor Z => Molybdopterin. Precursor Z + 2 Thiocarboxy-[sulfur-carrier protein] <=> Molybdopterin + 2 Sulfur-carrier protein (R09395, EC 2.8.1.12). Catalysed by molybdopterin synthase catalytic subunit: D6B99_08775.
4) Molybdopterin => Adenylated molybdopterin. Reaction R09726. No gene is listed for this step.
5) Adenylated molybdopterin => Molybdoenzyme molybdenum cofactor. Adenylated molybdopterin + Molybdate <=> Molybdoenzyme molybdenum cofactor + AMP + H2O (R09735, EC 2.10.1.1). Catalysed by molybdopterin molybdotransferase: D6B99_08750.

[Further reactions]
GTP => 2,5-Diamino-6-(5-phospho-D-ribosylamino)pyrimidin-4(3H)-one. GTP + 4 H2O <=> Formate + 2,5-Diamino-6-(5-phospho-D-ribosylamino)pyrimidin-4(3H)-one + 2 Orthophosphate (R00425, EC 3.5.4.25). Catalysed by 3,4-dihydroxy 2-butanone 4-phosphate synthase / GTP cyclohydrolase II: D6B99_05070.
7,8-Dihydroneopterin 3'-triphosphate => 6-Pyruvoyltetrahydropterin. 7,8-Dihydroneopterin 3'-triphosphate <=> 6-Pyruvoyltetrahydropterin + Triphosphate (R04286, EC 4.2.3.12). Catalysed by 6-pyruvoyltetrahydropterin/6-carboxytetrahydropterin synthase: D6B99_16830, D6B99_16835.
7,8-Dihydroneopterin => 7,8-Dihydroxanthopterin. 7,8-Dihydroneopterin + Oxygen <=> 7,8-Dihydroxanthopterin + Formate + Glycolaldehyde (R11037, EC 1.13.11.81). Catalysed by 7,8-dihydroneopterin aldolase/epimerase/oxygenase: folB.
7,8-Dihydroneopterin <=> 7,8-Dihydromonapterin (R11073, EC 5.1.99.8). Catalysed by 7,8-dihydroneopterin aldolase/epimerase/oxygenase: folB.
Dihydrofolate <=> Folate. Dihydrofolate + NAD+ <=> Folate + NADH + H+ (R02235, EC 1.5.1.3). Catalysed by dihydrofolate reductase: D6B99_14445.
Folate => Tetrahydrofolate. Tetrahydrofolate + 2 NAD+ <=> Folate + 2 NADH + 2 H+ (R00937, EC 1.5.1.3). Catalysed by dihydrofolate reductase: D6B99_14445.
Tetrahydrofolate <=> THF-L-glutamate. ATP + Tetrahydrofolate + L-Glutamate <=> ADP + Orthophosphate + THF-L-glutamate (R00942, EC 6.3.2.17). Catalysed by dihydrofolate synthase / folylpolyglutamate synthase: D6B99_02365.
Folate => Tetrahydrofolate. Tetrahydrofolate + 2 NADP+ <=> Folate + 2 NADPH + 2 H+ (R00940, EC 1.5.1.3). Catalysed by dihydrofolate reductase: D6B99_14445.
Dihydrofolate <=> Folate. Dihydrofolate + NADP+ <=> Folate + NADPH + H+ (R02236, EC 1.5.1.3). Catalysed by dihydrofolate reductase: D6B99_14445.
Tetrahydrobiopterin => 4a-Hydroxytetrahydrobiopterin. L-Phenylalanine + Tetrahydrobiopterin + Oxygen <=> L-Tyrosine + 4a-Hydroxytetrahydrobiopterin (R07211, EC 1.14.16.1). Catalysed by phenylalanine-4-hydroxylase: D6B99_00850.
4a-Hydroxytetrahydrobiopterin => Dihydrobiopterin. 4a-Hydroxytetrahydrobiopterin <=> Dihydrobiopterin + H2O (R04734, EC 4.2.1.96). Catalysed by 4a-hydroxytetrahydrobiopterin dehydratase: D6B99_03860.
7,8-Dihydrobiopterin => Tetrahydrobiopterin. Tetrahydrobiopterin + NADP+ <=> 7,8-Dihydrobiopterin + NADPH + H+ (R11765, EC 1.5.1.3). Catalysed by dihydrofolate reductase: D6B99_14445.
Molybdoenzyme molybdenum cofactor => Guanylyl molybdenum cofactor. Molybdoenzyme molybdenum cofactor + GTP <=> Guanylyl molybdenum cofactor + Diphosphate (R11581, EC 2.7.7.77). Catalysed by molybdenum cofactor guanylyltransferase: D6B99_08785.
Chorismate => 4-Amino-4-deoxychorismate. Chorismate + L-Glutamine <=> 4-Amino-4-deoxychorismate + L-Glutamate (R01716, EC 2.6.1.85). Catalysed by para-aminobenzoate synthetase component II: D6B99_14585; para-aminobenzoate synthetase component I: D6B99_14590.
4-Amino-4-deoxychorismate => 4-Aminobenzoate. 4-Amino-4-deoxychorismate <=> 4-Aminobenzoate + Pyruvate (R05553, EC 4.1.3.38). Catalysed by 4-amino-4-deoxychorismate lyase: D6B99_14595.
THF-polyglutamate <=> THF-polyglutamate. ATP + THF-polyglutamate(n) + L-Glutamate <=> ADP + Orthophosphate + THF-polyglutamate(n+1) (R04241, EC 6.3.2.17). Catalysed by dihydrofolate synthase / folylpolyglutamate synthase: D6B99_02365.
